Fe-Mo cofactor biosynthesis in Vallitalea pronyensis

Class: Cofactor biosynthesis. Proteins placed by automatic annotation (unreviewed entries).

Other members. Genes: nifB (HZI73_16035, A0A8J8MLH1), nifE (HZI73_16045, A0A8J8SHL8)
